Organism: Calamus simplicifolius
Source: MapMan bin assignment (PLAZA 5.0)

Genes assigned to this bin (59):
CALSI_Maker00001843, CALSI_Maker00001846, CALSI_Maker00001968, CALSI_Maker00004011, CALSI_Maker00004185, CALSI_Maker00004350, CALSI_Maker00004431, CALSI_Maker00004883, CALSI_Maker00005152, CALSI_Maker00005521, CALSI_Maker00006173, CALSI_Maker00006176, CALSI_Maker00006864, CALSI_Maker00007852, CALSI_Maker00008600, CALSI_Maker00009386, CALSI_Maker00010245, CALSI_Maker00010317, CALSI_Maker00015130, CALSI_Maker00017939, CALSI_Maker00017943, CALSI_Maker00019628, CALSI_Maker00019974, CALSI_Maker00020286, CALSI_Maker00021360,
CALSI_Maker00024312, CALSI_Maker00025656, CALSI_Maker00025982, CALSI_Maker00026458, CALSI_Maker00026719, CALSI_Maker00027005, CALSI_Maker00027082, CALSI_Maker00027140, CALSI_Maker00028288, CALSI_Maker00028427, CALSI_Maker00030999, CALSI_Maker00031648, CALSI_Maker00031776, CALSI_Maker00031805, CALSI_Maker00032237, CALSI_Maker00032754, CALSI_Maker00032757, CALSI_Maker00034756, CALSI_Maker00036102, CALSI_Maker00039339, CALSI_Maker00039698, CALSI_Maker00040806, CALSI_Maker00041710, CALSI_Maker00042709, CALSI_Maker00042962,
CALSI_Maker00043736, CALSI_Maker00044566, CALSI_Maker00045908, CALSI_Maker00045912, CALSI_Maker00046563, CALSI_Maker00047793, CALSI_Maker00048120, CALSI_Maker00049116, CALSI_Maker00049199

MapMan bin: Enzyme classification > EC_3 hydrolases > EC_3.1 hydrolase acting on ester bond
Identifier: 50.3.1
Parent bin: Enzyme classification > EC_3 hydrolases
